Organism: Mus musculus
Source: Rat Genome Database disease ontology annotations
Evidence codes: ISO sequence orthology

Genes annotated directly (1):
- Irak3 (interleukin-1 receptor-associated kinase 3): ISO PMID:28214365

Disease: Surgical Wound Infection
Infection occurring at the site of a surgical incision.
Identifier: DOID:9002786
Synonyms: Postoperative Wound Infection; Postoperative Wound Infections; Surgical Site Infection; Surgical Site Infections; Surgical Wound Infections
Parent terms: is a Postoperative Complications; is a Wound Infection
